One subsystem of EMBL GEMs Virgibacillus dakarensis Marseille P3469, a genome-scale metabolic model of Virgibacillus dakarensis Marseille P3469: 11 reactions and 12 genes.
The model file names no subsystems; reactions are grouped by the subsystem or pathway that their identifiers have in BiGG, VMH, KEGG or MetaCyc, so a group may be only a fragment of its pathway.

- Sedoheptulose 1,7-bisphosphate <=> Dihydroxyacetone phosphate + D-Erythrose 4-phosphate in the cytosol. Sedoheptulose 1,7-bisphosphate D-glyceraldehyde-3-phosphate-lyase (EC 4.1.2.13), encoded by WP_088049468.1.
- Glyceraldehyde 3-phosphate + Sedoheptulose 7-phosphate <=> D-Erythrose 4-phosphate + D-Fructose 6-phosphate in the cytosol. Transaldolase (EC 2.2.1.2), encoded by WP_088052155.1.
- D-Erythrose 4-phosphate + D-Xylulose 5-phosphate <=> D-Fructose 6-phosphate + Glyceraldehyde 3-phosphate in the cytosol. Transketolase (EC 2.2.1.1), encoded by WP_088050286.1.
- Alpha-D-Ribose 5-phosphate + D-Xylulose 5-phosphate <=> Glyceraldehyde 3-phosphate + Sedoheptulose 7-phosphate in the cytosol. Transketolase (EC 2.2.1.1), encoded by WP_088050286.1.
- D-Glucose 6-phosphate + NADP+ <=> 6-phospho-D-glucono-1,5-lactone + H+ + NADPH in the cytosol. Glucose 6-phosphate dehydrogenase (EC 1.1.1.49), encoded by WP_088052269.1.
- 6-phospho-D-glucono-1,5-lactone + H2O => 6-Phospho-D-gluconate + H+ in the cytosol. 6-phosphogluconolactonase (EC 3.1.1.31), encoded by WP_088052182.1.
- 6-Phospho-D-gluconate + NADP+ => CO2 + NADPH + D-Ribulose 5-phosphate in the cytosol. Phosphogluconate dehydrogenase (EC 1.1.1.44), encoded by WP_088049483.1 or WP_088051480.1.
- D-Ribulose 5-phosphate <=> D-Xylulose 5-phosphate in the cytosol. Ribulose 5-phosphate 3-epimerase (EC 5.1.3.1), encoded by WP_088050131.1.
- Alpha-D-Ribose 5-phosphate <=> D-Ribulose 5-phosphate in the cytosol. Ribose-5-phosphate isomerase (EC 5.3.1.6), encoded by WP_088052201.1 or WP_088052437.1.
- D-Glucose 6-phosphate <=> Beta D glucose 6 phosphate in the cytosol. Glucose 6 phosphate isomerase (EC 5.3.1.9), encoded by WP_088053128.1.
- H2O + Sedoheptulose 1,7-bisphosphate => Phosphate + Sedoheptulose 7-phosphate in the cytosol. Sedoheptulose-bisphosphatase (EC 3.1.3.37), encoded by WP_088052157.1.

Subsystem: Pentose phosphate pathway